One subsystem of Minicystis-rosea (paromita98/RECONSTRUCTION-OF-GENOME-SCALE-METABOLIC-MODEL), a genome-scale metabolic model of Minicystis rosea: 40 reactions and 29 genes.

1. Butyryl-[acyl-carrier protein]:malonyl-CoA C-acyltransferase(decarboxylating, oxoacyl- and enoyl-reducing), EC 2.3.1.86
   H+ + NADH + But-2-enoyl-[acyl-carrier protein] → NAD + Butyryl-ACP  (cytosol)
   Genes: NZ_CP016211_1_13304001_13305551 or NZ_CP016211_1_13551650_13550145 or NZ_CP016211_1_3178756_3177104 or NZ_CP016211_1_5282130_5280631 or NZ_CP016211_1_8035431_8036960 or NZ_CP016211_1_8438867_8440465 or NZ_CP016211_1_9373393_9375018
   KEGG R04429; MetaNetX MNXR108883

2. butyryl-[acyl-carrier protein]:malonyl-[acyl-carrier-protein] C-acyltransferase (decarboxylating), EC 2.3.1.86
   H+ + Butyryl-ACP + Malonyl-acyl-carrierprotein- → CO2 + 3-Oxohexanoyl-[acp] + ACP  (cytosol)
   Genes: NZ_CP016211_1_13304001_13305551 or NZ_CP016211_1_13551650_13550145 or NZ_CP016211_1_13983376_13982402 or NZ_CP016211_1_3178756_3177104 or NZ_CP016211_1_3443720_3442746 or NZ_CP016211_1_5282130_5280631 or NZ_CP016211_1_5654920_5653655 or NZ_CP016211_1_5961538_5960567 or NZ_CP016211_1_8035431_8036960 or NZ_CP016211_1_8438867_8440465 or NZ_CP016211_1_9373393_9375018
   KEGG R04952; MetaNetX MNXR109245

3. (3R)-3-Hydroxyhexanoyl-[acyl-carrier-protein]:NADP+ oxidoreductase, EC 2.3.1.86
   NADP + D-3-Hydroxyhexanoyl-[acp] ⇌ H+ + NADPH + 3-Oxohexanoyl-[acp]  (cytosol)
   Genes: NZ_CP016211_1_13304001_13305551 or NZ_CP016211_1_13551650_13550145 or NZ_CP016211_1_3178756_3177104 or NZ_CP016211_1_3427563_3426823 or NZ_CP016211_1_5282130_5280631 or NZ_CP016211_1_8035431_8036960 or NZ_CP016211_1_8438867_8440465 or NZ_CP016211_1_9373393_9375018
   KEGG R04953; MetaNetX MNXR94952

4. acetyl-CoA:[acyl-carrier-protein] S-acetyltransferase, EC 2.3.1.38
   Acetyl-CoA + ACP ⇌ CoA + Acetyl-ACP  (cytosol)
   Genes: (NZ_CP016211_1_11092982_11086092 or NZ_CP016211_1_3306683_3299469 or NZ_CP016211_1_3312991_3306824 or NZ_CP016211_1_3319440_3313033 or NZ_CP016211_1_3332032_3324326 or NZ_CP016211_1_3343126_3335324 or NZ_CP016211_1_3352576_3345668 or NZ_CP016211_1_946471_955791 or NZ_CP016211_1_958996_968469) and (NZ_CP016211_1_11097479_11094462 or NZ_CP016211_1_11100772_11097758 or NZ_CP016211_1_3324271_3321116)
   KEGG R01624; MetaNetX MNXR95376

5. Acyl-[acyl-carrier-protein]:malonyl-[acyl-carrier-protein] C-acyltransferase (decarboxylating), EC 2.3.1.86
   H+ + Malonyl-acyl-carrierprotein- + Acetyl-ACP → CO2 + Acetoacetyl-ACP + ACP  (cytosol)
   Genes: NZ_CP016211_1_13304001_13305551 or NZ_CP016211_1_13551650_13550145 or NZ_CP016211_1_13983376_13982402 or NZ_CP016211_1_3178756_3177104 or NZ_CP016211_1_3443720_3442746 or NZ_CP016211_1_5282130_5280631 or NZ_CP016211_1_5654920_5653655 or NZ_CP016211_1_5961538_5960567 or NZ_CP016211_1_8035431_8036960 or NZ_CP016211_1_8438867_8440465 or NZ_CP016211_1_9373393_9375018
   KEGG R04355; MetaNetX MNXR100912

6. (3R)-3-Hydroxybutanoyl-[acyl-carrier protein]:NADP+ oxidoreductase, EC 2.3.1.86
   NADP + (R)-3-Hydroxybutanoyl-[acyl-carrier protein] ⇌ H+ + NADPH + Acetoacetyl-ACP  (cytosol)
   Genes: NZ_CP016211_1_13304001_13305551 or NZ_CP016211_1_13551650_13550145 or NZ_CP016211_1_3178756_3177104 or NZ_CP016211_1_3427563_3426823 or NZ_CP016211_1_5282130_5280631 or NZ_CP016211_1_8035431_8036960 or NZ_CP016211_1_8438867_8440465 or NZ_CP016211_1_9373393_9375018
   KEGG R04533; MetaNetX MNXR94951

7. Malonyl-CoA:[acyl-carrier-protein] S-malonyltransferase, EC 2.3.1.86
   Malonyl-CoA + ACP → CoA + Malonyl-acyl-carrierprotein-  (cytosol)
   Genes: NZ_CP016211_1_13304001_13305551 or NZ_CP016211_1_13551650_13550145 or NZ_CP016211_1_3178756_3177104 or NZ_CP016211_1_5282130_5280631 or NZ_CP016211_1_8035431_8036960 or NZ_CP016211_1_8438867_8440465 or NZ_CP016211_1_9373393_9375018
   KEGG R01626; MetaNetX MNXR101421

8. Octanoyl-[acyl-carrier protein]:malonyl-[acyl-carrier-protein] C-acyltransferase (decarboxylating), EC 2.3.1.86
   H+ + Octanoyl-ACP + Malonyl-acyl-carrierprotein- → CO2 + 3-oxodecanoyl-acp + ACP  (cytosol)
   Genes: NZ_CP016211_1_13304001_13305551 or NZ_CP016211_1_13551650_13550145 or NZ_CP016211_1_13983376_13982402 or NZ_CP016211_1_3178756_3177104 or NZ_CP016211_1_3443720_3442746 or NZ_CP016211_1_5282130_5280631 or NZ_CP016211_1_5654920_5653655 or NZ_CP016211_1_5961538_5960567 or NZ_CP016211_1_8035431_8036960 or NZ_CP016211_1_8438867_8440465 or NZ_CP016211_1_9373393_9375018
   KEGG R04960; MetaNetX MNXR109251

9. (3R)-3-Hydroxydecanoyl-[acyl-carrier-protein]:NADP+ oxidoreductase, EC 2.3.1.86
   H+ + NADPH + 3-oxodecanoyl-acp → NADP + (R)-3-Hydroxydecanoyl-[acyl-carrier protein]  (cytosol)
   Genes: NZ_CP016211_1_13304001_13305551 or NZ_CP016211_1_13551650_13550145 or NZ_CP016211_1_3178756_3177104 or NZ_CP016211_1_3427563_3426823 or NZ_CP016211_1_5282130_5280631 or NZ_CP016211_1_8035431_8036960 or NZ_CP016211_1_8438867_8440465 or NZ_CP016211_1_9373393_9375018
   KEGG R04534; MetaNetX MNXR94941

10. (3R)-3-Hydroxybutanoyl-[acyl-carrier-protein] hydro-lyase, EC 2.3.1.86
   (R)-3-Hydroxydecanoyl-[acyl-carrier protein] ⇌ H2O + (2E)-Decenoyl-[acp]  (cytosol)
   Genes: NZ_CP016211_1_13304001_13305551 or NZ_CP016211_1_13551650_13550145 or NZ_CP016211_1_3178756_3177104 or NZ_CP016211_1_5282130_5280631 or NZ_CP016211_1_8035431_8036960 or NZ_CP016211_1_8438867_8440465 or NZ_CP016211_1_9373393_9375018
   KEGG R04535; MetaNetX MNXR94876

11. Decanoyl-[acyl-carrier protein]:malonyl-CoA C-acyltransferase(decarboxylating, oxoacyl- and enoyl-reducing), EC 2.3.1.86
   H+ + NADH + (2E)-Decenoyl-[acp] → NAD + Decanoyl-ACP  (cytosol)
   Genes: NZ_CP016211_1_13304001_13305551 or NZ_CP016211_1_13551650_13550145 or NZ_CP016211_1_3178756_3177104 or NZ_CP016211_1_5282130_5280631 or NZ_CP016211_1_8035431_8036960 or NZ_CP016211_1_8438867_8440465 or NZ_CP016211_1_9373393_9375018
   KEGG R04961; MetaNetX MNXR109252

12. Decanoyl-[acyl-carrier protein]:malonyl-[acyl-carrier-protein] C-acyltransferase (decarboxylating), EC 2.3.1.86
   H+ + Decanoyl-ACP + Malonyl-acyl-carrierprotein- → CO2 + 3-oxododecanoyl-acp + ACP  (cytosol)
   Genes: NZ_CP016211_1_13304001_13305551 or NZ_CP016211_1_13551650_13550145 or NZ_CP016211_1_13983376_13982402 or NZ_CP016211_1_3178756_3177104 or NZ_CP016211_1_3443720_3442746 or NZ_CP016211_1_5282130_5280631 or NZ_CP016211_1_5654920_5653655 or NZ_CP016211_1_5961538_5960567 or NZ_CP016211_1_8035431_8036960 or NZ_CP016211_1_8438867_8440465 or NZ_CP016211_1_9373393_9375018
   KEGG R04963; MetaNetX MNXR109254

13. (3R)-3-Hydroxydodecanoyl-[acyl-carrier-protein]:NADP+ oxidoreductase, EC 2.3.1.86
   NADP + D-3-Hydroxydodecanoyl-[acp] ⇌ H+ + NADPH + 3-oxododecanoyl-acp  (cytosol)
   Genes: NZ_CP016211_1_13304001_13305551 or NZ_CP016211_1_13551650_13550145 or NZ_CP016211_1_3178756_3177104 or NZ_CP016211_1_3427563_3426823 or NZ_CP016211_1_5282130_5280631 or NZ_CP016211_1_8035431_8036960 or NZ_CP016211_1_8438867_8440465 or NZ_CP016211_1_9373393_9375018
   KEGG R04964; MetaNetX MNXR94942

14. fatty-acyl-ACP hydrolase, EC 3.1.2.14
   H2O + Decanoyl-ACP → H+ + ACP + Decanoate  (cytosol)
   KEGG R08158; MetaNetX MNXR111735

15. Decanoyl-[acyl-carrier protein]:malonyl-CoA C-acyltransferase(decarboxylating, oxoacyl- and enoyl-reducing and thioester-hydrolysing), EC 2.3.1.86, 2.3.1.85
   H+ + NADPH + (2E)-Decenoyl-[acp] → NADP + Decanoyl-ACP  (cytosol)
   Genes: NZ_CP016211_1_13304001_13305551 or NZ_CP016211_1_13551650_13550145 or NZ_CP016211_1_3178756_3177104 or NZ_CP016211_1_5282130_5280631 or NZ_CP016211_1_8035431_8036960 or NZ_CP016211_1_8438867_8440465 or NZ_CP016211_1_9373393_9375018
   KEGG R04962; MetaNetX MNXR109253

16. Tetradecanoyl-[acyl-carrier protein]:malonyl-[acyl-carrier-protein] C-acyltransferase (decarboxylating), EC 2.3.1.86
   H+ + Myristoyl-ACP + Malonyl-acyl-carrierprotein- → CO2 + 3-oxohexadecanoyl-acp + ACP  (cytosol)
   Genes: NZ_CP016211_1_13304001_13305551 or NZ_CP016211_1_13551650_13550145 or NZ_CP016211_1_13983376_13982402 or NZ_CP016211_1_3178756_3177104 or NZ_CP016211_1_3443720_3442746 or NZ_CP016211_1_5282130_5280631 or NZ_CP016211_1_5654920_5653655 or NZ_CP016211_1_5961538_5960567 or NZ_CP016211_1_8035431_8036960 or NZ_CP016211_1_8438867_8440465 or NZ_CP016211_1_9373393_9375018
   KEGG R04968; MetaNetX MNXR109257

17. (3R)-3-Hydroxypalmitoyl-[acyl-carrier-protein]:NADP+ oxidoreductase, EC 2.3.1.86
   NADP + R-3-hydroxypalmitoyl-acyl-carrierprotein- ⇌ H+ + NADPH + 3-oxohexadecanoyl-acp  (cytosol)
   Genes: NZ_CP016211_1_13304001_13305551 or NZ_CP016211_1_13551650_13550145 or NZ_CP016211_1_3178756_3177104 or NZ_CP016211_1_3427563_3426823 or NZ_CP016211_1_5282130_5280631 or NZ_CP016211_1_8035431_8036960 or NZ_CP016211_1_8438867_8440465 or NZ_CP016211_1_9373393_9375018
   KEGG R04543; MetaNetX MNXR94946

18. dodecanoyl-[acyl-carrier-protein]:malonyl-[acyl-carrier-protein] C-acyltransferase (decarboxylating), EC 2.3.1.86
   H+ + Dodecanoyl-ACP + Malonyl-acyl-carrierprotein- → CO2 + 3-oxotetradecanoyl-acp + ACP  (cytosol)
   Genes: NZ_CP016211_1_13304001_13305551 or NZ_CP016211_1_13551650_13550145 or NZ_CP016211_1_13983376_13982402 or NZ_CP016211_1_3178756_3177104 or NZ_CP016211_1_3443720_3442746 or NZ_CP016211_1_5282130_5280631 or NZ_CP016211_1_5654920_5653655 or NZ_CP016211_1_5961538_5960567 or NZ_CP016211_1_8035431_8036960 or NZ_CP016211_1_8438867_8440465 or NZ_CP016211_1_9373393_9375018
   KEGG R04726; MetaNetX MNXR109082

19. (3R)-3-Hydroxytetradecanoyl-[acyl-carrier-protein]:NADP+ oxidoreductase, EC 2.3.1.86
   NADP + HMA ⇌ H+ + NADPH + 3-oxotetradecanoyl-acp  (cytosol)
   Genes: NZ_CP016211_1_13304001_13305551 or NZ_CP016211_1_13551650_13550145 or NZ_CP016211_1_3178756_3177104 or NZ_CP016211_1_3427563_3426823 or NZ_CP016211_1_5282130_5280631 or NZ_CP016211_1_8035431_8036960 or NZ_CP016211_1_8438867_8440465 or NZ_CP016211_1_9373393_9375018
   KEGG R04566; MetaNetX MNXR94944

20. hexanoyl-[acyl-carrier protein]:malonyl-[acyl-carrier-protein] C-acyltransferase (decarboxylating), EC 2.3.1.86
   H+ + Hexanoyl-ACP + Malonyl-acyl-carrierprotein- → CO2 + 3-oxooctanoyl-acp + ACP  (cytosol)
   Genes: NZ_CP016211_1_13304001_13305551 or NZ_CP016211_1_13551650_13550145 or NZ_CP016211_1_13983376_13982402 or NZ_CP016211_1_3178756_3177104 or NZ_CP016211_1_3443720_3442746 or NZ_CP016211_1_5282130_5280631 or NZ_CP016211_1_5654920_5653655 or NZ_CP016211_1_5961538_5960567 or NZ_CP016211_1_8035431_8036960 or NZ_CP016211_1_8438867_8440465 or NZ_CP016211_1_9373393_9375018
   KEGG R04957; MetaNetX MNXR109248

21. (3R)-3-Hydroxyoctanoyl-[acyl-carrier-protein]:NADP+ oxidoreductase, EC 2.3.1.86
   NADP + (R)-3-Hydroxyoctanoyl-[acyl-carrier protein] ⇌ H+ + NADPH + 3-oxooctanoyl-acp  (cytosol)
   Genes: NZ_CP016211_1_13304001_13305551 or NZ_CP016211_1_13551650_13550145 or NZ_CP016211_1_3178756_3177104 or NZ_CP016211_1_3427563_3426823 or NZ_CP016211_1_5282130_5280631 or NZ_CP016211_1_8035431_8036960 or NZ_CP016211_1_8438867_8440465 or NZ_CP016211_1_9373393_9375018
   KEGG R04536; MetaNetX MNXR94953

22. Dodecanoyl-[acyl-carrier protein]:malonyl-CoA C-acyltransferase(decarboxylating, oxoacyl- and enoyl-reducing), EC 2.3.1.86
   H+ + NADH + (2E)-Dodecenoyl-[acp] → NAD + Dodecanoyl-ACP  (cytosol)
   Genes: NZ_CP016211_1_13304001_13305551 or NZ_CP016211_1_13551650_13550145 or NZ_CP016211_1_3178756_3177104 or NZ_CP016211_1_5282130_5280631 or NZ_CP016211_1_8035431_8036960 or NZ_CP016211_1_8438867_8440465 or NZ_CP016211_1_9373393_9375018
   KEGG R04724; MetaNetX MNXR109080

23. Dodecanoyl-[acyl-carrier-protein] hydrolase, EC 3.1.2.21
   H2O + Dodecanoyl-ACP → H+ + ACP + ddca  (cytosol)
   Genes: NZ_CP016211_1_2309254_2307209 or NZ_CP016211_1_4736361_4734124 or NZ_CP016211_1_5119726_5121930 or NZ_CP016211_1_5125871_5124018 or NZ_CP016211_1_5372550_5370310
   KEGG R04014; MetaNetX MNXR108591

24. (3R)-3-Hydroxybutanoyl-[acyl-carrier-protein] hydro-lyase, EC 2.3.1.86
   D-3-Hydroxyhexanoyl-[acp] ⇌ H2O + (2E)-Hexenoyl-[acp]  (cytosol)
   Genes: NZ_CP016211_1_13304001_13305551 or NZ_CP016211_1_13551650_13550145 or NZ_CP016211_1_3178756_3177104 or NZ_CP016211_1_5282130_5280631 or NZ_CP016211_1_8035431_8036960 or NZ_CP016211_1_8438867_8440465 or NZ_CP016211_1_9373393_9375018
   KEGG R04954; MetaNetX MNXR94887

25. Hexanoyl-[acyl-carrier protein]:malonyl-CoA C-acyltransferase(decarboxylating, oxoacyl- and enoyl-reducing), EC 2.3.1.86
   H+ + NADH + (2E)-Hexenoyl-[acp] → NAD + Hexanoyl-ACP  (cytosol)
   Genes: NZ_CP016211_1_13304001_13305551 or NZ_CP016211_1_13551650_13550145 or NZ_CP016211_1_3178756_3177104 or NZ_CP016211_1_5282130_5280631 or NZ_CP016211_1_8035431_8036960 or NZ_CP016211_1_8438867_8440465 or NZ_CP016211_1_9373393_9375018
   KEGG R04955; MetaNetX MNXR109246

26. Hexanoyl-[acyl-carrier protein]:oxoacyl- and enoyl-reducing and thioester-hydrolysing), EC 2.3.1.86, 2.3.1.85
   H+ + NADPH + (2E)-Hexenoyl-[acp] → NADP + Hexanoyl-ACP  (cytosol)
   Genes: NZ_CP016211_1_13304001_13305551 or NZ_CP016211_1_13551650_13550145 or NZ_CP016211_1_3178756_3177104 or NZ_CP016211_1_5282130_5280631 or NZ_CP016211_1_8035431_8036960 or NZ_CP016211_1_8438867_8440465 or NZ_CP016211_1_9373393_9375018
   KEGG R04956; MetaNetX MNXR109247

27. (3R)-3-Hydroxypalmitoyl-[acyl-carrier-protein] hydro-lyase, EC 2.3.1.86
   R-3-hydroxypalmitoyl-acyl-carrierprotein- ⇌ H2O + (2E)-Hexadecenoyl-[acp]  (cytosol)
   Genes: NZ_CP016211_1_13304001_13305551 or NZ_CP016211_1_13551650_13550145 or NZ_CP016211_1_3178756_3177104 or NZ_CP016211_1_5282130_5280631 or NZ_CP016211_1_8035431_8036960 or NZ_CP016211_1_8438867_8440465 or NZ_CP016211_1_9373393_9375018
   KEGG R04544; MetaNetX MNXR94881

28. Hexadecanoyl-[acyl-carrier protein]:malonyl-CoA C-acyltransferase(decarboxylating, oxoacyl- and enoyl-reducing), EC 2.3.1.86
   H+ + NADH + (2E)-Hexadecenoyl-[acp] → NAD + hexadecanoyl-acp  (cytosol)
   Genes: NZ_CP016211_1_13304001_13305551 or NZ_CP016211_1_13551650_13550145 or NZ_CP016211_1_3178756_3177104 or NZ_CP016211_1_5282130_5280631 or NZ_CP016211_1_8035431_8036960 or NZ_CP016211_1_8438867_8440465 or NZ_CP016211_1_9373393_9375018
   KEGG R04969; MetaNetX MNXR109258

29. Hexadecanoyl-[acyl-carrier protein:malonyl-CoA C-acyltransferase(decarboxylating, oxoacyl- and enoyl-reducing and thioester-hydrolysing), EC 2.3.1.86, 2.3.1.85
   H+ + NADPH + (2E)-Hexadecenoyl-[acp] → NADP + hexadecanoyl-acp  (cytosol)
   Genes: NZ_CP016211_1_13304001_13305551 or NZ_CP016211_1_13551650_13550145 or NZ_CP016211_1_3178756_3177104 or NZ_CP016211_1_5282130_5280631 or NZ_CP016211_1_8035431_8036960 or NZ_CP016211_1_8438867_8440465 or NZ_CP016211_1_9373393_9375018
   KEGG R04970; MetaNetX MNXR109259

30. (3R)-3-Hydroxybutanoyl-[acyl-carrier-protein] hydro-lyase, EC 2.3.1.86
   (R)-3-Hydroxyoctanoyl-[acyl-carrier protein] → H2O + (2E)-Octenoyl-[acp]  (cytosol)
   Genes: NZ_CP016211_1_13304001_13305551 or NZ_CP016211_1_13551650_13550145 or NZ_CP016211_1_3178756_3177104 or NZ_CP016211_1_5282130_5280631 or NZ_CP016211_1_8035431_8036960 or NZ_CP016211_1_8438867_8440465 or NZ_CP016211_1_9373393_9375018
   KEGG R04537; MetaNetX MNXR94888

31. Octanoyl-[acyl-carrier protein]:malonyl-CoA C-acyltransferase(decarboxylating, oxoacyl- and enoyl-reducing), EC 2.3.1.86
   H+ + NADH + (2E)-Octenoyl-[acp] → NAD + Octanoyl-ACP  (cytosol)
   Genes: NZ_CP016211_1_13304001_13305551 or NZ_CP016211_1_13551650_13550145 or NZ_CP016211_1_3178756_3177104 or NZ_CP016211_1_5282130_5280631 or NZ_CP016211_1_8035431_8036960 or NZ_CP016211_1_8438867_8440465 or NZ_CP016211_1_9373393_9375018
   KEGG R04958; MetaNetX MNXR109249

32. fatty-acyl-ACP hydrolase, EC 3.1.2.14
   H2O + Octanoyl-ACP → H+ + ACP + octanoate  (cytosol)
   KEGG R08157; MetaNetX MNXR111734

33. Octanoyl-[acyl-carrier protein]:malonyl-CoA C-acyltransferase(decarboxylating, oxoacyl- and enoyl-reducing and thioester-hydrolysing), EC 2.3.1.86, 2.3.1.85
   H+ + NADPH + (2E)-Octenoyl-[acp] → NADP + Octanoyl-ACP  (cytosol)
   Genes: NZ_CP016211_1_13304001_13305551 or NZ_CP016211_1_13551650_13550145 or NZ_CP016211_1_3178756_3177104 or NZ_CP016211_1_5282130_5280631 or NZ_CP016211_1_8035431_8036960 or NZ_CP016211_1_8438867_8440465 or NZ_CP016211_1_9373393_9375018
   KEGG R04959; MetaNetX MNXR109250

34. (3R)-3-Hydroxypalmitoyl-[acyl-carrier-protein] hydro-lyase, EC 2.3.1.86
   HMA ⇌ H2O + (2E)-Tetradecenoyl-[acp]  (cytosol)
   Genes: NZ_CP016211_1_13304001_13305551 or NZ_CP016211_1_13551650_13550145 or NZ_CP016211_1_3178756_3177104 or NZ_CP016211_1_5282130_5280631 or NZ_CP016211_1_8035431_8036960 or NZ_CP016211_1_8438867_8440465 or NZ_CP016211_1_9373393_9375018
   KEGG R04568; MetaNetX MNXR94879

35. Tetradecanoyl-[acyl-carrier protein]:malonyl-CoA C-acyltransferase(decarboxylating, oxoacyl- and enoyl-reducing), EC 2.3.1.86
   H+ + NADH + (2E)-Tetradecenoyl-[acp] → NAD + Myristoyl-ACP  (cytosol)
   Genes: NZ_CP016211_1_13304001_13305551 or NZ_CP016211_1_13551650_13550145 or NZ_CP016211_1_3178756_3177104 or NZ_CP016211_1_5282130_5280631 or NZ_CP016211_1_8035431_8036960 or NZ_CP016211_1_8438867_8440465 or NZ_CP016211_1_9373393_9375018
   KEGG R04966; MetaNetX MNXR109255

36. fatty-acyl-ACP hydrolase, EC 3.1.2.14
   H2O + Myristoyl-ACP → H+ + ACP + Myristic acid  (cytosol)
   KEGG R08159; MetaNetX MNXR111736

37. Tetradecanoyl-[acyl-carrier protein]:malonyl-CoA C-acyltransferase(decarboxylating, oxoacyl- and enoyl-reducing and thioester-hydrolysing), EC 2.3.1.86, 2.3.1.85
   H+ + NADPH + (2E)-Tetradecenoyl-[acp] → NADP + Myristoyl-ACP  (cytosol)
   Genes: NZ_CP016211_1_13304001_13305551 or NZ_CP016211_1_13551650_13550145 or NZ_CP016211_1_3178756_3177104 or NZ_CP016211_1_5282130_5280631 or NZ_CP016211_1_8035431_8036960 or NZ_CP016211_1_8438867_8440465 or NZ_CP016211_1_9373393_9375018
   KEGG R04967; MetaNetX MNXR109256

38. Dodecanoyl-[acyl-carrier protein]: malonyl-CoA C-acyltransferase(decarboxylating, oxoacyl- and enoyl-reducing and thioester-hydrolysing), EC 2.3.1.86, 2.3.1.85
   H+ + NADPH + (2E)-Dodecenoyl-[acp] → NADP + Dodecanoyl-ACP  (cytosol)
   Genes: NZ_CP016211_1_13304001_13305551 or NZ_CP016211_1_13551650_13550145 or NZ_CP016211_1_3178756_3177104 or NZ_CP016211_1_5282130_5280631 or NZ_CP016211_1_8035431_8036960 or NZ_CP016211_1_8438867_8440465 or NZ_CP016211_1_9373393_9375018
   KEGG R04725; MetaNetX MNXR109081

39. fatty-acyl-ACP hydrolase, EC 3.1.2.14
   H2O + Octadecanoyl-ACP → H+ + ACP + ocdca  (cytosol)

40. RXN-9548, EC 3.1.2.14
   H2O + Stearoyl-[acyl-carrier protein] → H+ + ACP + ocdca  (cytosol)

Genes: NZ_CP016211_1_13304001_13305551, NZ_CP016211_1_13551650_13550145, NZ_CP016211_1_3178756_3177104, NZ_CP016211_1_5282130_5280631, NZ_CP016211_1_8035431_8036960, NZ_CP016211_1_8438867_8440465, NZ_CP016211_1_9373393_9375018, NZ_CP016211_1_3427563_3426823, NZ_CP016211_1_13983376_13982402, NZ_CP016211_1_3443720_3442746, NZ_CP016211_1_5654920_5653655, NZ_CP016211_1_5961538_5960567, NZ_CP016211_1_11092982_11086092, NZ_CP016211_1_3306683_3299469, NZ_CP016211_1_3312991_3306824, NZ_CP016211_1_3319440_3313033, NZ_CP016211_1_3332032_3324326, NZ_CP016211_1_3343126_3335324, NZ_CP016211_1_3352576_3345668, NZ_CP016211_1_946471_955791, NZ_CP016211_1_958996_968469, NZ_CP016211_1_11097479_11094462, NZ_CP016211_1_11100772_11097758, NZ_CP016211_1_3324271_3321116, NZ_CP016211_1_2309254_2307209, NZ_CP016211_1_4736361_4734124, NZ_CP016211_1_5119726_5121930, NZ_CP016211_1_5125871_5124018, NZ_CP016211_1_5372550_5370310

Subsystem: palmitate biosynthesis I (type I fatty acid synthase)